Pathway: Aminobenzoate degradation - Granulicella mallensis
KEGG pathway gma00627
Organism: Granulicella mallensis (Prokaryotes > Bacteria > Acidobacteriota > Granulicella)
Genes are placed on KEGG's reference pathway by orthology. The organism may not use every step.
Class: Metabolism > Xenobiotics biodegradation and metabolism

Reactions:
Benzoyl phosphate => Benzoate. Benzoyl phosphate + H2O <=> Benzoate + Orthophosphate (R01421, EC 3.6.1.7). Catalysed by acylphosphatase: AciX8_0814.
4-Hydroxyphenylglyoxylate => 4-Hydroxybenzaldehyde. 4-Hydroxyphenylglyoxylate <=> 4-Hydroxybenzaldehyde + CO2 (R02672, EC 4.1.1.7). Catalysed by benzoylformate decarboxylase: AciX8_3752.
Hydroxylaminobenzene => 2-Aminophenol. 2-Aminophenol <=> Hydroxylaminobenzene (R05383, EC 5.4.4.1). Catalysed by (hydroxyamino)benzene mutase: AciX8_0132.
alpha-Oxo-benzeneacetic acid => Benzaldehyde. alpha-Oxo-benzeneacetic acid <=> Benzaldehyde + CO2 (R01764, EC 4.1.1.7). Catalysed by benzoylformate decarboxylase: AciX8_3752.
Phenol => 4-Hydroxybenzoate. 4-Hydroxybenzoate <=> Phenol + CO2 (R01238, EC 4.1.1.61). Catalysed by flavin prenyltransferase: AciX8_3353.

Compounds on the reference map, across all species:
Catechol; Anthranilate; Phenol; 4-Hydroxybenzoate; Benzoate; 2,3-Dihydroxybenzoate; 3,4-Dihydroxybenzoate; Benzaldehyde; Aniline; Feruloyl-CoA; p-Benzoquinone; Benzoyl-CoA; Hydroquinone; 4-Aminobenzoate; 3-Hydroxyanthranilate; 4-Hydroxybenzaldehyde; 4-Hydroxy-3-methoxy-benzaldehyde; 4-Nitrophenol; Crotonoyl-CoA; 1,2,3-Trihydroxybenzene; (S)-3-Hydroxybutanoyl-CoA; Gallate; Ferulate; o-Methoxyphenol; (R)-Mandelate; (S)-Mandelate; 2-Aminophenol; alpha-Oxo-benzeneacetic acid; Phloroglucinol; 2-Maleylacetate; 4-Nitrocatechol; Anthraniloyl-CoA; 4-Hydroxyaniline; Hydroxylaminobenzene; Phenolic phosphate; Benzene-1,2,4-triol; 4-Hydroxybenzoyl-CoA; (S)-4-Hydroxymandelate; 4-Nitrophenyl phosphate; 4-Hydroxyphenylglyoxylate; 2-Pyrone-4,6-dicarboxylate; 2-Aminomuconate semialdehyde; (1E)-4-Oxobut-1-ene-1,2,4-tricarboxylate; 4-Carboxy-2-hydroxymuconate semialdehyde; 2-Amino-5-oxocyclohex-1-enecarbonyl-CoA; 3-O-Methylgallate; Benzoyl phosphate; Vanillyl alcohol; 4-Aminobenzenesulfonate; Terephthalate; Parathion; Aminoparathion; Paraoxon; Diethylthiophosphoric acid; Diethylphosphoric acid; Vanillate; 4-Carboxy-4'-sulfoazobenzene; 4-Sulfocatechol; 3-Sulfomuconate; 4-Sulfolactone; Dihydrophloroglucinol; Nitrobenzene; Nitrosobenzene; 2-Hydroxy-1,4-benzoquinone; (R)-Mandelamide; 4-Hydroxy-3-methoxyphenyl-beta-hydroxypropanoyl-CoA; 1,4-Cyclohexanedione; Benzonitrile; Benzamide; Syringic acid; 3-Nitrophenol; 3-Hydroxyaminophenol; Aminohydroquinone; Phenylboronic acid; o-Nitrobenzoate; o-Hydroxylaminobenzoate; Cyclopropanecarboxylate; Cyclopropanecarboxyl-CoA; 3-Hydroxy-5-oxohexanoate; 3-Hydroxy-5-oxohexanoyl-CoA; Thiobenzamide; Thiobenzamide S-oxide; Thiobenzamide S,S-dioxide; 5-Carboxyvanillic acid; 4-Carboxy-2-hydroxy-6-methoxy-6-oxohexa-2,4-dienoate; 5,5'-Dehydrodivanillate; 2,2',3-Trihydroxy-3'-methoxy-5,5'-dicarboxybiphenyl; 4-[2-(5-Carboxy-2-hydroxy-3-methoxyphenyl)-2-oxoethylidene]-2-hydroxy-2-pentenedioate; 4-Aminocatechol; 4-Nitrobenzoate; 4-Hydroxylaminobenzoate

Related pathways:
Benzoate degradation; Tryptophan metabolism
